tyrosine degradation I

Organism: Oryza australiensis
Source: Plant Reactome R-OAU-1119506

Inferred computationally, by protein orthology, from the curated rice pathway; names of forms and residue numbers follow that pathway's proteins.

Part of: Amino acid catabolism

Steps, following the curated links (steps without a link are placed after those that make their inputs):

Reaction 1: Tyrosine aminotransferase
L-Tyr + 2OG → L-Glu + HPP
Compartment: cytosol
Catalysed by: Homologues of aminotransferase / tyrosine transaminase, L-tyrosine:2-oxoglutarate transaminase activity (EC 2.6.1.5)
Where:
  L-Tyr = L-tyrosine zwitterion
  2OG = 2-oxoglutarate(2-)
  L-Glu = L-glutamate(1-)
  HPP = 3-(4-hydroxyphenyl)pyruvate
  Homologues of aminotransferase / tyrosine transaminase = any of AuLcomp14975_c0_seq1, AuLcomp90909_c0_seq1, AuLcomp90859_c0_seq1, AuLcomp90859_c0_seq3, AuLcomp90909_c0_seq2, AuLcomp15778_c0_seq1, AuLcomp15779_c0_seq1, AuLcomp5591_c0_seq1, AuLcomp90909_c0_seq3, AuLcomp5590_c0_seq1, AuLcomp90859_c0_seq2, AuLcomp14969_c0_seq1
Followed by: step 2

Reaction 2: Conversion of HPP to HGTA
HPP + O2 → CO2 + HGTA
Compartment: cytosol
Catalysed by: Homologues of 4-hydroxylphenyl pyruvate dehydrogenase/glyoxalase family protein, 4-hydroxyphenylpyruvate dioxygenase activity (EC 1.13.11.27)
Where:
  HGTA = homogentisate
  Homologues of 4-hydroxylphenyl pyruvate dehydrogenase/glyoxalase family protein = any of AuLcomp1508_c0_seq1, AuLcomp1509_c0_seq1
Followed by: step 3
Leads on, in another pathway, to: Conversion of HGTA to MPBQ (in Vitamin E biosynthesis)

Reaction 3: Homogentisate 1,2-dioxygenase
O2 + HGTA → 4MAA
Compartment: cytosol
Catalysed by: Homologues of homogentisate 1,2-dioxygenase, homogentisate 1,2-dioxygenase activity (EC 1.13.11.5)
Where:
  4MAA = 4-maleylacetoacetate
  Homologues of homogentisate 1,2-dioxygenase = any of AuLcomp18868_c0_seq1, AuLcomp18861_c0_seq1
Followed by: step 4

Reaction 4: Maleylacetoacetate isomerase
4MAA → 4FAA
Compartment: cytosol
Catalysed by: Homologues of glutathione S-transferase / maleylacetoacetate isomerase, maleylacetoacetate isomerase activity (EC 5.2.1.2)
Where:
  4FAA = 4-fumarylacetoacetate(2-)
  Homologues of glutathione S-transferase / maleylacetoacetate isomerase = any of AuLcomp1186_c0_seq1, AuLcomp9632_c0_seq1, AuLcomp35728_c0_seq1, AuLcomp1185_c0_seq1, AuLcomp9629_c0_seq1
Followed by: step 5

Reaction 5: Fumarylacetoacetase
H2O + 4FAA → fumarate + ACA
Compartment: mitochondrion
Catalysed by: Homologues of fumarylacetoacetase, fumarylacetoacetase activity (EC 3.7.1.2)
Where:
  fumarate = fumaric acid
  ACA = acetoacetic acid
  Homologues of fumarylacetoacetase = any of AuLcomp16347_c0_seq1, AuLcomp16350_c0_seq1

Reaction 6: Tyrosine aminotransferase
L-Tyr [plastid] + 2OG [plastid stroma] → L-Glu [plastid stroma] + p-hydroxyphenylpyruvate [plastid]
Catalysed by: Homologues of transaminase / tyrosine transaminase [plastid], L-tyrosine:2-oxoglutarate transaminase activity (EC 2.6.1.5)
Where:
  p-hydroxyphenylpyruvate = 4-hydroxyphenylpyruvic acid
  Homologues of transaminase / tyrosine transaminase = any of AuLcomp22910_c0_seq1, AuLcomp22911_c0_seq1

Genes (25): AuLcomp1185_c0_seq1, AuLcomp1186_c0_seq1, AuLcomp14969_c0_seq1, AuLcomp14975_c0_seq1, AuLcomp1508_c0_seq1, AuLcomp1509_c0_seq1, AuLcomp15778_c0_seq1, AuLcomp15779_c0_seq1, AuLcomp16347_c0_seq1, AuLcomp16350_c0_seq1, AuLcomp18861_c0_seq1, AuLcomp18868_c0_seq1, AuLcomp22910_c0_seq1, AuLcomp22911_c0_seq1, AuLcomp35728_c0_seq1, AuLcomp5590_c0_seq1, AuLcomp5591_c0_seq1, AuLcomp90859_c0_seq1, AuLcomp90859_c0_seq2, AuLcomp90859_c0_seq3, AuLcomp90909_c0_seq1, AuLcomp90909_c0_seq2, AuLcomp90909_c0_seq3, AuLcomp9629_c0_seq1, AuLcomp9632_c0_seq1